Organism: Triticum urartu
Source: WheataCyc enzyme list, placed on PMN pathways by enzyme name (computationally predicted pathway/genome database)

Steps:
1. (2S)-naringenin + 2-oxoglutarate + dioxygen => apigenin + succinate + CO2 + H2O + H+ (EC 1.14.11.22)
   no enzyme is linked to this step in the database
2. (2S)-naringenin + dioxygen + NADPH => apigenin + NADP+ + 2 H2O (EC 1.14.13)
   no enzyme is linked to this step in the database
3. apigenin + a reduced [NADPH-hemoprotein reductase] + dioxygen => luteolin + an oxidized [NADPH-hemoprotein reductase] + H2O (EC 1.14.14.82)
   no enzyme is linked to this step in the database
   follows step 1
4. (2S)-naringenin + dioxygen + NADPH => (2S)-eriodictyol + NADP+ + H2O (EC 1.14.14.82)
   enzyme: flavonoid 3'-monooxygenase, encoded by TuG1812G0200004794.01, TuG1812G0700002908.01, TuG1812G0200005996.01, TuG1812G0100004862.01, TuG1812G0700004460.01, TuG1812G0500003571.01, TuG1812G0500002426.01, TuG1812G0500002427.01
5. (2S)-eriodictyol + 2-oxoglutarate + dioxygen => luteolin + succinate + CO2 + H2O (EC 1.14.11.22)
   no enzyme is linked to this step in the database
6. H+ + (2S)-eriodictyol + NADPH + dioxygen => luteolin + NADP+ + 2 H2O (EC 1.14.13)
   no enzyme is linked to this step in the database
   follows step 4

Genes (8): TuG1812G0200004794.01, TuG1812G0700002908.01, TuG1812G0200005996.01, TuG1812G0100004862.01, TuG1812G0700004460.01, TuG1812G0500003571.01, TuG1812G0500002426.01, TuG1812G0500002427.01

Pathway name: luteolin biosynthesis

Identifier: PWY-5060
Pathway class: Flavone Biosynthesis
Linked pathways: (2S)-naringenin -> flavonoid biosynthesis
Evidence in the reference record: experimental
References: PMID 10652133, 3738520, 11130659, 11516175, 16137727, 2221917, 12782296, 11773526

Summary (from the reference record of this pathway):
General background: Flavones such as apigenin and luteolin represent one of the most abundant and important subclasses of the 9000 flavonoids described so far [PMID 10652133]. Flavones belong to the most widespread compounds in plants and have been found in all major land-plant lineages. The biosynthesis of flavones has been studied intensively because of their contribution to unique physiological and developmental processes in plants. Luteolin has a defined role as a signalling molecule involved in the induction and expression of nodulation genes [PMID 3738520]. Flavones in general have been demonstrated to be significantly involved in the evolvement of the preferred attractant for bee pollinators, i.e. blue flower colours which are restricted to the higher developed angiosperm plant families [PMID 11130659]. In addition, flavones possess antioxidative activity [PMID 11516175] frequently employed in the prevention of cancer and coronary heart disease [PMID 16137727]. About the pathway: The oxidation of flavanones to flavones is catalyzed by flavone synthases introducing a double bound between the C atoms 2 and 3 of the C-ring. Interestingly, the biosynthesis of flavone is carried out by two completely different flavone synthases, i.e. flavone synthase I (EC 1.14.11.22) and flavone synthase II. While flavone synthase II (FNS II), a membrane bound cytochrome P450 dependent monooxygenase is found in many plant families the soluble dioxygenase flavone synthase I (FNS I) has only been isolated from members of the Apiacea family to date [PMID 2221917]. FNS I belongs to the family of 2-oxoglutarate-dependent dioxygenases which are involved in many different metabolic processes of plants, bacteria, fungi and animals [PMID 11516175]. Among the five 2-oxoglutarate-dependent enzymes involved in flavonoid biosynthesis (compare flavonol biosynthesis) FNS I is considered highly pathway specific because of its distinct substrate specificity [PMID 12782296]. The flavone synthases I and II catalyze the 2,3-desaturation of the flavanone in one step, i.e. the formation of apigenin from naringnin and luteollin from eriodictyol, respectively (this pathway). Although it had been suggested that FSN I may catalyze a sequential C3 hydroxylation and dehydration a vicinal desaturation without the release of a free intermediate was experimentally verified [PMID 12782296]. The formation of the dihydroxylated B-ring compound luteolin requires an additional hydroxylation step carried out by the cytochrome P450 dependent monooxygenase flavonoid 3'(β)-hydroxylase [PMID 11773526]. The two possible routes leading to luteolin (via eridictyol or apigenin) are displayed in this pathway.
